MapMan bin: Lipid metabolism > glycerolipid metabolism > phosphatidylethanolamine biosynthesis > mitochondrial phosphatidylserine decarboxylation pathway > membrane juxtaposition-dependent route > MICOS complex > component Mic10
Species: Glycine max
Database: MapMan bin assignment (MapMan store resource 533)
Identifier: 5.2.4.3.2.1.2
Parent bin: Lipid metabolism > glycerolipid metabolism > phosphatidylethanolamine biosynthesis > mitochondrial phosphatidylserine decarboxylation pathway > membrane juxtaposition-dependent route > MICOS complex

Genes assigned to this bin (2):
- LOC100783683 (uncharacterized LOC100783683)
- LOC100527672 (uncharacterized LOC100527672)
